Inositol phosphate metabolism - Streptomyces griseus
KEGG pathway sgr00562
Organism: Streptomyces griseus (Prokaryotes > Bacteria > Actinomycetota > Streptomyces)
Genes are placed on KEGG's reference pathway by orthology. The organism may not use every step.
Class: Metabolism > Carbohydrate metabolism

[Reactions]
- 1D-myo-Inositol 3-phosphate => myo-Inositol. 1D-myo-Inositol 3-phosphate + H2O <=> myo-Inositol + Orthophosphate (R01187, EC 3.1.3.25). Catalysed by myo-inositol-1(or 4)-monophosphatase: SGR_1672, SGR_5151.
- 1-Phosphatidyl-D-myo-inositol => Inositol 1-phosphate. 1-Phosphatidyl-D-myo-inositol + H2O <=> Inositol 1-phosphate + 1,2-Diacyl-sn-glycerol (R03332, EC 3.1.4.3, 4.6.1.13). Catalysed by phospholipase C: SGR_2014, SGR_887; 1-phosphatidylinositol phosphodiesterase: SGR_3955.
- Inositol 1-phosphate => myo-Inositol. Inositol 1-phosphate + H2O <=> myo-Inositol + Orthophosphate (R01185, EC 3.1.3.25). Catalysed by myo-inositol-1(or 4)-monophosphatase: SGR_1672, SGR_5151.
- myo-Inositol <=> 2,4,6/3,5-Pentahydroxycyclohexanone. myo-Inositol + NAD+ <=> 2,4,6/3,5-Pentahydroxycyclohexanone + NADH + H+ (R01183, EC 1.1.1.18). Catalysed by myo-inositol 2-dehydrogenase / D-chiro-inositol 1-dehydrogenase: SGR_1277, strI (SGR_5937).
- 2,4,6/3,5-Pentahydroxycyclohexanone <=> 3D-3,5/4-Trihydroxycyclohexane-1,2-dione. 2,4,6/3,5-Pentahydroxycyclohexanone <=> 3D-3,5/4-Trihydroxycyclohexane-1,2-dione + H2O (R02782, EC 4.2.1.44). Catalysed by inosose dehydratase: SGR_4833.
- 3D-3,5/4-Trihydroxycyclohexane-1,2-dione => 5-Deoxy-D-glucuronate. 3D-3,5/4-Trihydroxycyclohexane-1,2-dione + H2O <=> 5-Deoxy-D-glucuronate (R08603, EC 3.7.1.22). Catalysed by 3D-(3,5/4)-trihydroxycyclohexane-1,2-dione acylhydrolase (decyclizing): SGR_4837.
- 5-Deoxy-D-glucuronate <=> 2-Deoxy-5-keto-D-gluconic acid (R08503, EC 5.3.1.30). Catalysed by 5-deoxy-glucuronate isomerase: SGR_4836.
- 2-Deoxy-5-keto-D-gluconic acid => 2-Deoxy-5-keto-D-gluconic acid 6-phosphate. 2-Deoxy-5-keto-D-gluconic acid + ATP <=> 2-Deoxy-5-keto-D-gluconic acid 6-phosphate + ADP (R05661, EC 2.7.1.92). Catalysed by 5-dehydro-2-deoxygluconokinase: SGR_4834.
- 3-Oxopropanoate => Acetyl-CoA. 3-Oxopropanoate + CoA + NAD+ <=> Acetyl-CoA + CO2 + NADH + H+ (R00705, EC 1.2.1.18, 1.2.1.27). Catalysed by malonate-semialdehyde dehydrogenase (acetylating) / methylmalonate-semialdehyde dehydrogenase: SGR_1215, SGR_4838.
- 3-Oxopropanoate => Acetyl-CoA. 3-Oxopropanoate + CoA + NADP+ <=> Acetyl-CoA + CO2 + NADPH + H+ (R00706, EC 1.2.1.18). Catalysed by malonate-semialdehyde dehydrogenase (acetylating) / methylmalonate-semialdehyde dehydrogenase: SGR_1215, SGR_4838.
- Glycerone phosphate => D-Glyceraldehyde 3-phosphate. D-Glyceraldehyde 3-phosphate <=> Glycerone phosphate (R01015, EC 5.3.1.1). Catalysed by triosephosphate isomerase (TIM): SGR_5575.
- 1D-myo-Inositol 3-phosphate => 1-Phosphatidyl-1D-myo-inositol 3-phosphate. 1D-myo-Inositol 3-phosphate + CDP-diacylglycerol <=> 1-Phosphatidyl-1D-myo-inositol 3-phosphate + CMP (R13328, EC 2.7.8.-). Catalysed by phosphatidylinositol phosphate synthase: SGR_6008.
- myo-Inositol 4-phosphate => myo-Inositol. myo-Inositol 4-phosphate + H2O <=> myo-Inositol + Orthophosphate (R01186, EC 3.1.3.25). Catalysed by myo-inositol-1(or 4)-monophosphatase: SGR_1672, SGR_5151.
- D-Glucose 6-phosphate <=> 1D-myo-Inositol 3-phosphate (R07324, EC 5.5.1.4). Catalysed by myo-inositol-1-phosphate synthase: SGR_1112, SGR_3681.
- 1D-chiro-Inositol <=> 1-Keto-D-chiro-inositol. 1D-chiro-Inositol + NAD+ <=> 1-Keto-D-chiro-inositol + NADH + H+ (R09951, EC 1.1.1.369). Catalysed by myo-inositol 2-dehydrogenase / D-chiro-inositol 1-dehydrogenase: SGR_1277, strI.
